Pentose phosphate pathway in Kitasatospora gansuensis

Class: Carbohydrate degradation. Proteins placed by automatic annotation (unreviewed entries).

Sub-pathway: D-glyceraldehyde 3-phosphate and beta-D-fructose 6-phosphate from D-ribose 5-phosphate and D-xylulose 5-phosphate (non-oxidative stage)
Step 2 of 3: transaldolase (EC 2.2.1.2). Genes: tal (F4556_001892, A0A7W7SA91), tal (F4556_003648, A0A7W7SDV6)
  D-sedoheptulose 7-phosphate + D-glyceraldehyde 3-phosphate = D-erythrose 4-phosphate + beta-D-fructose 6-phosphate [RHEA:17053]

Sub-pathway: D-ribulose 5-phosphate from D-glucose 6-phosphate (oxidative stage)
Step 1 of 3: glucose-6-phosphate dehydrogenase (NADP(+)) (EC 1.1.1.49); glucose-6-phosphate dehydrogenase [NAD(P)(+)] (EC 1.1.1.363). Genes: zwf (F4556_001893, A0A7W7SAL8)
  D-glucose 6-phosphate + NADP(+) = 6-phospho-D-glucono-1,5-lactone + NADPH + H(+) [RHEA:15841]
Step 2 of 3: 6-phosphogluconolactonase (EC 3.1.1.31). Genes: pgl (F4556_001895, A0A7W7S9H8)
  6-phospho-D-glucono-1,5-lactone + H2O = 6-phospho-D-gluconate + H(+) [RHEA:12556]
